Pathway: Aminoacyl-tRNA biosynthesis - Psychrobacillus sp. AK 1817
KEGG pathway psyh00970
Organism: Psychrobacillus sp. AK 1817 (Prokaryotes > Bacteria > Bacilli > Psychrobacillus)
The steps and any description are KEGG's general ones. This genome's genes are matched to them by orthology.
Class: Genetic Information Processing > Translation

## Reactions
L-Tyrosine => L-Tyrosyl-tRNA(Tyr). ATP + L-Tyrosine + tRNA(Tyr) <=> AMP + Diphosphate + L-Tyrosyl-tRNA(Tyr) (R02918, EC 6.1.1.1). Catalysed by tyrosyl-tRNA synthetase: D0S48_19565.
L-Alanine => L-Alanyl-tRNA. ATP + L-Alanine + tRNA(Ala) <=> AMP + Diphosphate + L-Alanyl-tRNA (R03038, EC 6.1.1.7). Catalysed by alanyl-tRNA synthetase: D0S48_00515, D0S48_12820.
L-Arginine => L-Arginyl-tRNA(Arg). ATP + L-Arginine + tRNA(Arg) <=> AMP + Diphosphate + L-Arginyl-tRNA(Arg) (R03646, EC 6.1.1.19). Catalysed by arginyl-tRNA synthetase: D0S48_09205, D0S48_14580.
L-Asparagine => L-Asparaginyl-tRNA(Asn). ATP + L-Asparagine + tRNA(Asn) <=> AMP + Diphosphate + L-Asparaginyl-tRNA(Asn) (R03648, EC 6.1.1.22). Catalysed by asparaginyl-tRNA synthetase: D0S48_03525.
L-Asparaginyl-tRNA(Asn) => L-Aspartyl-tRNA(Asn). L-Asparaginyl-tRNA(Asn) + L-Glutamate + Orthophosphate + ADP <=> L-Aspartyl-tRNA(Asn) + L-Glutamine + ATP + H2O (R04212, EC 6.3.5.6). Catalysed by aspartyl-tRNA(Asn)/glutamyl-tRNA(Gln) amidotransferase subunit A: gatA (D0S48_16310); aspartyl-tRNA(Asn)/glutamyl-tRNA(Gln) amidotransferase subunit B: gatB (D0S48_16315); aspartyl-tRNA(Asn)/glutamyl-tRNA(Gln) amidotransferase subunit C: gatC (D0S48_16305).
L-Cysteine => L-Cysteinyl-tRNA(Cys). ATP + L-Cysteine + tRNA(Cys) <=> AMP + Diphosphate + L-Cysteinyl-tRNA(Cys) (R03650, EC 6.1.1.16). Catalysed by cysteinyl-tRNA synthetase: cysS (D0S48_13040).
L-Glutamate => L-Glutamyl-tRNA(Gln). ATP + L-Glutamate + tRNA(Gln) <=> AMP + Diphosphate + L-Glutamyl-tRNA(Gln) (R03651, EC 6.1.1.24). Catalysed by nondiscriminating glutamyl-tRNA synthetase: D0S48_13030.
Glutaminyl-tRNA => L-Glutamyl-tRNA(Gln). Glutaminyl-tRNA + L-Glutamate + Orthophosphate + ADP <=> L-Glutamyl-tRNA(Gln) + L-Glutamine + ATP + H2O (R03905, EC 6.3.5.7). Catalysed by aspartyl-tRNA(Asn)/glutamyl-tRNA(Gln) amidotransferase subunit A: gatA; aspartyl-tRNA(Asn)/glutamyl-tRNA(Gln) amidotransferase subunit B: gatB; aspartyl-tRNA(Asn)/glutamyl-tRNA(Gln) amidotransferase subunit C: gatC.
Glycine => Glycyl-tRNA(Gly). ATP + Glycine + tRNA(Gly) <=> AMP + Diphosphate + Glycyl-tRNA(Gly) (R03654, EC 6.1.1.14). Catalysed by glycyl-tRNA synthetase: D0S48_00805.
L-Histidine => L-Histidyl-tRNA(His). ATP + L-Histidine + tRNA(His) <=> AMP + Diphosphate + L-Histidyl-tRNA(His) (R03655, EC 6.1.1.21). Catalysed by histidyl-tRNA synthetase: D0S48_00445.
L-Isoleucine => L-Isoleucyl-tRNA(Ile). ATP + L-Isoleucine + tRNA(Ile) <=> AMP + Diphosphate + L-Isoleucyl-tRNA(Ile) (R03656, EC 6.1.1.5). Catalysed by isoleucyl-tRNA synthetase: D0S48_02680, D0S48_05890.
L-Leucine => L-Leucyl-tRNA. ATP + L-Leucine + tRNA(Leu) <=> AMP + Diphosphate + L-Leucyl-tRNA (R03657, EC 6.1.1.4). Catalysed by leucyl-tRNA synthetase: D0S48_19320.
L-Lysine => L-Lysyl-tRNA. ATP + L-Lysine + tRNA(Lys) <=> AMP + Diphosphate + L-Lysyl-tRNA (R03658, EC 6.1.1.6). Catalysed by lysyl-tRNA synthetase, class II: lysS (D0S48_11855).
L-Methionine => L-Methionyl-tRNA. ATP + L-Methionine + tRNA(Met) <=> AMP + Diphosphate + L-Methionyl-tRNA (R03659, EC 6.1.1.10). Catalysed by methionyl-tRNA synthetase: D0S48_01310, D0S48_12100.
L-Methionyl-tRNA + 10-Formyltetrahydrofolate <=> Tetrahydrofolate + N-Formylmethionyl-tRNA (R03940, EC 2.1.2.9). Catalysed by methionyl-tRNA formyltransferase: D0S48_05720.
L-Phenylalanine => L-Phenylalanyl-tRNA(Phe). ATP + L-Phenylalanine + tRNA(Phe) <=> AMP + Diphosphate + L-Phenylalanyl-tRNA(Phe) (R03660, EC 6.1.1.20). Catalysed by phenylalanyl-tRNA synthetase alpha chain: D0S48_20080; phenylalanyl-tRNA synthetase beta chain: D0S48_20085.
L-Proline => L-Prolyl-tRNA(Pro). ATP + L-Proline + tRNA(Pro) <=> AMP + Diphosphate + L-Prolyl-tRNA(Pro) (R03661, EC 6.1.1.15). Catalysed by prolyl-tRNA synthetase: D0S48_17270.
L-Serine => L-Seryl-tRNA(Ser). ATP + L-Serine + tRNA(Ser) <=> AMP + Diphosphate + L-Seryl-tRNA(Ser) (R03662, EC 6.1.1.11). Catalysed by seryl-tRNA synthetase: D0S48_12240.
L-Threonine => L-Threonyl-tRNA(Thr). ATP + L-Threonine + tRNA(Thr) <=> AMP + Diphosphate + L-Threonyl-tRNA(Thr) (R03663, EC 6.1.1.3). Catalysed by threonyl-tRNA synthetase: thrS (D0S48_14385), D0S48_19975.
L-Tryptophan => L-Tryptophanyl-tRNA(Trp). ATP + L-Tryptophan + tRNA(Trp) <=> AMP + Diphosphate + L-Tryptophanyl-tRNA(Trp) (R03664, EC 6.1.1.2). Catalysed by tryptophanyl-tRNA synthetase: trpS (D0S48_06795).
L-Valine => L-Valyl-tRNA(Val). ATP + L-Valine + tRNA(Val) <=> AMP + Diphosphate + L-Valyl-tRNA(Val) (R03665, EC 6.1.1.9). Catalysed by valyl-tRNA synthetase: D0S48_00185.
L-Aspartate => L-Aspartyl-tRNA(Asp). tRNA(Asp) + L-Aspartate + ATP <=> L-Aspartyl-tRNA(Asp) + Diphosphate + AMP (R05577, EC 6.1.1.12). Catalysed by aspartyl-tRNA synthetase: D0S48_00450.
L-Glutamate => L-Glutamyl-tRNA(Glu). tRNA(Glu) + L-Glutamate + ATP <=> L-Glutamyl-tRNA(Glu) + Diphosphate + AMP (R05578, EC 6.1.1.24). Catalysed by nondiscriminating glutamyl-tRNA synthetase: D0S48_13030.
L-Serine => L-Seryl-tRNA(Sec). ATP + L-Serine + tRNA(Sec) <=> AMP + Diphosphate + L-Seryl-tRNA(Sec) (R08218, EC 6.1.1.11). Catalysed by seryl-tRNA synthetase: D0S48_12240.

## Other genes on the map
D0S48_17235: tRNA-Gln [K14223]
D0S48_11945: tRNA-Glu [K14224]
D0S48_11785: tRNA-Ile [K14227]
D0S48_19065: tRNA-Phe [K14231]
D0S48_17215: tRNA-Tyr [K14236]
